Clusters of the STRING functional association network
Organism: Clostridium tyrobutyricum

Mixed, incl. DNA replication, and DNA topoisomerase activity: dnaA, dnaN, AND83273.1, recF, AND83275.1, gyrB, gyrA, dnaX, holB, topB, nucH, AND84432.1, recQ, lexA, topB-2, recA, polC, topA, ssb_1, sbcC, sbcD, dnaG, AND85679.1, AND85748.1, dinB, dnaE, dnaC-2, ssb-2
Mixed, incl. HNH nuclease, and HxlR-like helix-turn-helix: AND83829.1, AND83830.1, hxlR, AND85190.1, AND85191.1, AND85192.1
DNA replication, and Topoisomerase: dnaA, dnaN, AND83273.1, recF, AND83275.1, gyrB, gyrA, dnaX, holB, polC, topA, ssb_1, dnaG, AND85679.1, dnaE, dnaC-2, ssb-2
Mixed, incl. Iron ion binding, and Cof family: stp_3, AND83579.1, norV, AND83644.1, AND83645.1, yidA_1, AND84029.1, AND84030.1, AND84063.1, AND84149.1, AND84216.1, AND84217.1, AND84218.1, AND84709.1, AND84710.1, AND84712.1, mdeA_1, AND84767.1, rbr2, AND84769.1, AND84770.1, mutS_3, rubY, AND85414.1, AND85436.1, AND85437.1, fprA, yidA_2, dfx, rbr3B, ftnA
Mixed, incl. Iron ion binding, and Flavodoxin, short chain: stp_3, AND83579.1, norV, AND84063.1, AND84149.1, AND84216.1, AND84217.1, AND84218.1, mdeA_1, AND84767.1, rbr2, AND84769.1, AND84770.1, mutS_3, rubY, AND85414.1, AND85436.1, AND85437.1, fprA, dfx, rbr3B, ftnA
Iron ion binding, and Hemerythrin-like: stp_3, AND83579.1, norV, AND84063.1, AND84149.1, mdeA_1, AND84767.1, rbr2, AND84769.1, AND84770.1, mutS_3, rubY, fprA, dfx, rbr3B, ftnA
Mixed, incl. Ferritin-like diiron domain, and Rubredoxin-oxygen oxidoreductase: stp_3, AND83579.1, norV, AND84063.1, AND84149.1, rubY, fprA, dfx, rbr3B, ftnA
DNA replication: dnaX, holB, polC, topA, ssb_1, dnaG, AND85679.1, dnaE, dnaC-2, ssb-2
Ferritin-like diiron domain, and Flavodoxin, conserved site: AND84149.1, rubY, fprA, dfx, ftnA
DNA polymerase complex, and Helix-hairpin-helix motif: dnaX, holB, polC, AND85679.1, dnaE
Mixed, incl. Hemerythrin-like, and Pyridoxamine 5-phosphate oxidase: mdeA_1, AND84767.1, rbr2, AND84769.1, AND84770.1, mutS_3
Mixed, incl. Flavodoxin, short chain, and Phosphoenolpyruvate carboxykinase activity: AND84216.1, AND84217.1, AND84218.1, AND85414.1, AND85436.1, AND85437.1
Cof family, and MMPL family: AND83644.1, AND83645.1, yidA_1, AND84029.1, AND84030.1, yidA_2
Mostly uncharacterized, incl. Response to virus, and Cro/C1-type helix-turn-helix domain: AND83622.1, AND83623.1, AND83624.1, AND83625.1, AND83626.1, AND83627.1, AND83628.1, AND83629.1, AND83630.1, sugE_1, AND83632.1, AND83633.1, AND83634.1, oleD, AND83636.1, AND83637.1, AND83675.1, AND83685.1, AND83686.1, ytrA_1, AND83688.1, yicL_1, mepA_1, hopD2, AND83697.1, AND83698.1, AND83806.1, AND83807.1, AND83826.1, AND83827.1, AND83828.1, AND84407.1, AND84408.1, AND84409.1, AND84673.1, AND84674.1, cynR, AND84679.1, AND84680.1, AND84681.1, fldH, AND85293.1, AND85309.1, AND85312.1, AND85313.1, AND85435.1, AND85541.1, cas2, AND85776.1, AND85777.1, AND85778.1, AND85779.1, AND85780.1, AND85781.1, AND85782.1
Mixed, incl. Response to virus, and Acetyltransferase (GNAT) family: AND83685.1, AND83686.1, ytrA_1, AND83688.1, yicL_1, mepA_1, hopD2, AND83697.1, AND83698.1, AND83806.1, AND83807.1, AND83826.1, AND83827.1, AND83828.1, AND84407.1, AND84408.1, AND84409.1, AND84673.1, AND84674.1, cynR, AND84679.1, AND84680.1, AND84681.1, fldH, AND85293.1, AND85309.1, AND85312.1, AND85313.1, AND85435.1, AND85541.1, cas2, AND85776.1, AND85777.1, AND85778.1, AND85779.1, AND85780.1, AND85781.1, AND85782.1
Mixed, incl. Response to virus, and Acetyltransferase (GNAT) family: AND83826.1, AND83827.1, AND83828.1, AND84407.1, AND84408.1, AND84409.1, AND84673.1, AND84674.1, cynR, AND84679.1, AND84680.1, AND84681.1, fldH, AND85293.1, AND85541.1, cas2, AND85776.1, AND85777.1, AND85778.1, AND85779.1, AND85780.1, AND85781.1, AND85782.1
Mixed, incl. Response to virus, and Acetyltransferase (GNAT) family: AND83826.1, AND83827.1, AND83828.1, AND84407.1, AND84408.1, AND84409.1, AND85293.1, AND85541.1, cas2, AND85776.1, AND85777.1, AND85778.1, AND85779.1, AND85780.1, AND85781.1, AND85782.1
Response to virus, and HTH domain: AND85293.1, AND85541.1, cas2, AND85776.1, AND85777.1, AND85778.1, AND85779.1, AND85780.1, AND85781.1, AND85782.1
Response to virus, and Maintenance of DNA repeat elements: AND85777.1, AND85778.1, AND85779.1, AND85780.1, AND85781.1
Mixed, incl. Type 1 protein exporter, and D-isomer specific 2-hydroxyacid dehydrogenase, NAD-binding domain conserved site: AND84673.1, AND84674.1, cynR, AND84679.1, AND84680.1, AND84681.1, fldH
DNA helicase, DnaB-like, N-terminal, and Single-stranded DNA-binding protein: topA, ssb_1, dnaG, dnaC-2, ssb-2
Mixed, incl. Flavoprotein-like superfamily, and Outer membrane: AND83685.1, AND83686.1, ytrA_1, AND83688.1, yicL_1, mepA_1, hopD2, AND83697.1, AND83698.1, AND83806.1, AND83807.1, AND85435.1
Mixed, incl. NADH dehydrogenase activity, and Flavoprotein-like superfamily: AND83685.1, AND83686.1, AND83806.1, AND83807.1, AND85435.1
Mixed, incl. Helix-turn-helix XRE-family like proteins, and Glycosidase: AND83622.1, AND83623.1, AND83624.1, AND83625.1, AND83626.1, AND83627.1, AND83628.1, AND83629.1, AND83630.1, sugE_1, AND83632.1, AND83633.1, AND83634.1, oleD, AND83636.1, AND83637.1
Mixed, incl. Helix-turn-helix XRE-family like proteins, and Methyltransferase, class B: AND83622.1, AND83623.1, AND83624.1, AND83625.1, AND83626.1, AND83627.1, AND83628.1
Mixed, incl. CAAX-box protein maturation, and ABC-2 family transporter protein: AND83632.1, AND83633.1, AND83634.1, oleD, AND83636.1, AND83637.1
Mixed, incl. DNA binding HTH domain, Fis-type, and Threonine/Serine exporter, ThrE: AND83566.1, AND83567.1, AND83569.1, tcaA, AND83783.1, acoR_3, AND84174.1, nadA-2, AND84571.1, atoE, AND84903.1, AND84918.1, gntT, vnfA_3, AND84936.1, AND85120.1, AND85163.1, yjjP, AND85166.1, AND85893.1
Mixed, incl. Threonine/Serine exporter, ThrE, and YibE/F-like: tcaA, AND83783.1, AND84174.1, nadA-2, AND84936.1, AND85120.1, AND85163.1, yjjP, AND85166.1, AND85893.1
YibE/F-like, and Protein of unknown function DUF1836: AND84174.1, nadA-2, AND84936.1, AND85120.1, AND85893.1
Threonine/Serine exporter, ThrE, and EF-Hand 1, calcium-binding site: tcaA, AND83783.1, AND85163.1, yjjP, AND85166.1
Mixed, incl. DNA binding HTH domain, Fis-type, and GntP family permease: AND83566.1, AND83567.1, AND83569.1, acoR_3, AND84571.1, atoE, AND84903.1, AND84918.1, gntT, vnfA_3
DNA binding HTH domain, Fis-type, and Chloramphenicol acetyltransferase-like domain superfamily: AND83566.1, AND83567.1, AND83569.1, acoR_3, AND84571.1
DNA topoisomerase, type IIA-like domain superfamily, and DNA replication: dnaA, dnaN, AND83273.1, recF, AND83275.1, gyrB, gyrA
Mixed, incl. GntP family permease, and ECF transporter, substrate-specific component: atoE, AND84903.1, AND84918.1, gntT, vnfA_3
Mixed, incl. Transporter complex, and Bacterial periplasmic substrate-binding proteins: gltT_3, glnQ_2, glnP_1, tcyA, AND83586.1, yecS_1, glnQ_1, putP_1, ddpA, ddpB, ddpC, oppD, oppF, AND83773.1, AND83784.1, ymfD, slyA, AND83787.1, AND83929.1, yecS_3, glnQ_4, yecS_2, fliY-2, putP_2, AND84582.1, opuCA, opuCC, opuAA, opuAB, opuAC, gltT, AND84787.1, glnP_2, glnM, peb1A, qlnQ, dppE, cstA, gltT_2, gntP, mexR
Mixed, incl. Amino acid ABC transporter, permease protein, 3-TM domain, and Bacterial periplasmic substrate-binding proteins: gltT_3, glnQ_2, glnP_1, tcyA, AND83586.1, yecS_1, glnQ_1, putP_1, ddpA, ddpB, ddpC, oppD, oppF, AND83773.1, AND83929.1, yecS_3, glnQ_4, yecS_2, fliY-2, putP_2, gltT, AND84787.1, glnP_2, glnM, peb1A, qlnQ, dppE, cstA, gltT_2
Mixed, incl. Amino acid ABC transporter, permease protein, 3-TM domain, and Bacterial periplasmic substrate-binding proteins: glnQ_2, glnP_1, tcyA, AND83586.1, yecS_1, glnQ_1, ddpA, ddpB, ddpC, oppD, oppF, AND83773.1, AND83929.1, yecS_3, glnQ_4, yecS_2, fliY-2, glnP_2, glnM, peb1A, qlnQ, dppE
Amino acid ABC transporter, permease protein, 3-TM domain, and Bacterial periplasmic substrate-binding proteins: glnQ_2, glnP_1, tcyA, AND83586.1, yecS_1, glnQ_1, yecS_2, fliY-2, glnP_2, glnM, peb1A, qlnQ
Amino acid ABC transporter, permease protein, 3-TM domain, and Ligand-gated channel activity: AND83586.1, yecS_1, glnQ_1, glnP_2, glnM, peb1A, qlnQ
Ionotropic glutamate receptor, C-terminal, and Amino acid ABC transporter, permease protein, 3-TM domain: glnQ_2, glnP_1, tcyA, yecS_2, fliY-2
